vanillin and vanillate degradation I

Organism: Pseudomonas fluorescens SBW25
Source: PFLU216595Cyc 22.5 (computationally predicted pathway/genome database)

Reactions in order:
1. vanillin + H2O + NAD+ => vanillate + NADH + 2 H+ (EC 1.2.1.67; 1.2.1.67-RXN)
   no enzyme is linked to this step in the database
2. vanillate + a tetrahydrofolate => protocatechuate + a 5-methyltetrahydrofolate (EC 2.1.1.341; RXN-2)
   enzyme: vanillate O-demethylase oxidoreductase VanB, encoded by PFLU_RS10180

Genes (1): PFLU_RS10180

Identifier: PWY-7097
Pathway class: Vanillin Degradation
Evidence: computational
